Organism: Cucumis sativus L.
Source: MapMan bin assignment (PLAZA 5.0)

Genes assigned to this bin (1):
- CsaV3_3G046540

MapMan bin: RNA biosynthesis > transcriptional regulation > Homeobox  transcription factor superfamily > transcription factor (PINTOX)
Identifier: 15.5.3.10
Parent bin: RNA biosynthesis > transcriptional regulation > Homeobox  transcription factor superfamily
